Regulon: LOC106292659 targets
Species: Brassica oleracea
Database: PlantRegMap

Genes with the motif in their promoter (1102):
LOC106292195, LOC106292234, LOC106292260, LOC106292261, LOC106292271, LOC106292277, LOC106292318, LOC106292342, LOC106292443, LOC106292507, LOC106292607, LOC106292608, LOC106292645, LOC106292662, LOC106292665, LOC106292687, LOC106292695, LOC106292877, LOC106292886, LOC106292899, LOC106292918, LOC106292962, LOC106293060, LOC106293108, LOC106293122,
LOC106293134, LOC106293175, LOC106293236, LOC106293350, LOC106293451, LOC106293501, LOC106293511, LOC106293539, LOC106293559, LOC106293592, LOC106293772, LOC106293775, LOC106293791, LOC106293850, LOC106293930, LOC106293990, LOC106294030, LOC106294062, LOC106294243, LOC106294266, LOC106294315, LOC106294331, LOC106294455, LOC106294487, LOC106294574,
LOC106294607, LOC106294623, LOC106294662, LOC106294716, LOC106294717, LOC106294791, LOC106294792, LOC106294823, LOC106294829, LOC106294908, LOC106294927, LOC106294933, LOC106294991, LOC106295001, LOC106295007, LOC106295009, LOC106295041, LOC106295061, LOC106295194, LOC106295263, LOC106295316, LOC106295377, LOC106295504, LOC106295576, LOC106295589,
LOC106295646, LOC106295712, LOC106295737, LOC106295743, LOC106295744, LOC106295859, LOC106295870, LOC106295934, LOC106295960, LOC106295997, LOC106296014, LOC106296036, LOC106296147, LOC106296247, LOC106296273, LOC106296335, LOC106296340, LOC106296346, LOC106296370, LOC106296412, LOC106296417, LOC106296434, LOC106296473, LOC106296585, LOC106296614,
LOC106296708, LOC106296729, LOC106296747, LOC106296796, LOC106296849, LOC106296933, LOC106297042, LOC106297133, LOC106297134, LOC106297137, LOC106297233, LOC106297323, LOC106297460, LOC106297502, LOC106297508, LOC106297609, LOC106297646, LOC106297659, LOC106297772, LOC106297867, LOC106297910, LOC106297911, LOC106297946, LOC106298233, LOC106298352,
LOC106298376, LOC106298430, LOC106298462, LOC106298489, LOC106298557, LOC106298618, LOC106298624, LOC106298634, LOC106298636, LOC106298773, LOC106298807, LOC106298900, LOC106298928, LOC106299048, LOC106299128, LOC106299189, LOC106299192, LOC106299231, LOC106299361, LOC106299446, LOC106299512, LOC106299517, LOC106299611, LOC106299678, LOC106299694,
LOC106299775, LOC106299850, LOC106299853, LOC106299876, LOC106300058, LOC106300144, LOC106300146, LOC106300162, LOC106300165, LOC106300280, LOC106300360, LOC106300384, LOC106300536, LOC106300632, LOC106300728, LOC106300768, LOC106300831, LOC106300946, LOC106301077, LOC106301107, LOC106301258, LOC106301420, LOC106301544, LOC106301699, LOC106301771,
LOC106301825, LOC106301857, LOC106301905, LOC106301918, LOC106302016, LOC106302020, LOC106302069, LOC106302083, LOC106302101, LOC106302102, LOC106302152, LOC106302229, LOC106302267, LOC106302361, LOC106302367, LOC106302397, LOC106302435, LOC106302541, LOC106302621, LOC106302664, LOC106302682, LOC106302723, LOC106302760, LOC106302814, LOC106302945,
LOC106303021, LOC106303093, LOC106303113, LOC106303125, LOC106303348, LOC106303431, LOC106303553, LOC106303562, LOC106303616, LOC106303626, LOC106303657, LOC106303779, LOC106303794, LOC106303812, LOC106303858, LOC106303872, LOC106303919, LOC106303926, LOC106303962, LOC106303971, LOC106303982, LOC106304105, LOC106304149, LOC106304224, LOC106304225,
LOC106304241, LOC106304300, LOC106304314, LOC106304575, LOC106304611, LOC106304682, LOC106304757, LOC106304816, LOC106304854, LOC106304900, LOC106304915, LOC106305029, LOC106305061, LOC106305139, LOC106305155, LOC106305256, LOC106305517, LOC106305523, LOC106305551, LOC106305576, LOC106305608, LOC106305611, LOC106305658, LOC106305676, LOC106305748,
LOC106305857, LOC106305859, LOC106306024, LOC106306025, LOC106306132, LOC106306139, LOC106306247, LOC106306248, LOC106306310, LOC106306339, LOC106306399, LOC106306439, LOC106306572, LOC106306575, LOC106306627, LOC106306648, LOC106306662, LOC106306695, LOC106306707, LOC106306838, LOC106306860, LOC106306868, LOC106306883, LOC106306892, LOC106306932,
LOC106306950, LOC106306978, LOC106306979, LOC106307005, LOC106307062, LOC106307105, LOC106307259, LOC106307270, LOC106307318, LOC106307335, LOC106307352, LOC106307448, LOC106307468, LOC106307651, LOC106307715, LOC106307746, LOC106307810, LOC106307818, LOC106307893, LOC106307894, LOC106307904, LOC106307974, LOC106308011, LOC106308184, LOC106308208,
LOC106308345, LOC106308370, LOC106308409, LOC106308454, LOC106308492, LOC106308498, LOC106308517, LOC106308576, LOC106308595, LOC106308619, LOC106308640, LOC106308663, LOC106308784, LOC106308797, LOC106308878, LOC106309012, LOC106309022, LOC106309029, LOC106309046, LOC106309095, LOC106309127, LOC106309164, LOC106309169, LOC106309207, LOC106309261,
LOC106309311, LOC106309367, LOC106309392, LOC106309400, LOC106309401, LOC106309404, LOC106309433, LOC106309468, LOC106309500, LOC106309608, LOC106309618, LOC106309635, LOC106309637, LOC106309644, LOC106309734, LOC106309769, LOC106309783, LOC106309885, LOC106309926, LOC106309957, LOC106309974, LOC106309988, LOC106310004, LOC106310023, LOC106310047,
LOC106310086, LOC106310105, LOC106310150, LOC106310201, LOC106310220, LOC106310226, LOC106310272, LOC106310306, LOC106310402, LOC106310412, LOC106310445, LOC106310452, LOC106310626, LOC106310767, LOC106310872, LOC106311030, LOC106311046, LOC106311084, LOC106311089, LOC106311111, LOC106311143, LOC106311158, LOC106311179, LOC106311185, LOC106311215,
LOC106311217, LOC106311225, LOC106311301, LOC106311319, LOC106311333, LOC106311396, LOC106311402, LOC106311423, LOC106311509, LOC106311554, LOC106311658, LOC106311684, LOC106311685, LOC106311710, LOC106311730, LOC106311774, LOC106311787, LOC106311790, LOC106311814, LOC106311816, LOC106311840, LOC106311854, LOC106311932, LOC106311946, LOC106312004,
LOC106312116, LOC106312136, LOC106312137, LOC106312164, LOC106312170, LOC106312300, LOC106312311, LOC106312321, LOC106312335, LOC106312494, LOC106312503, LOC106312535, LOC106312589, LOC106312593, LOC106312784, LOC106312819, LOC106312950, LOC106312959, LOC106312994, LOC106313023, LOC106313071, LOC106313104, LOC106313120, LOC106313130, LOC106313135,
LOC106313251, LOC106313320, LOC106313344, LOC106313377, LOC106313410, LOC106313485, LOC106313832, LOC106313833, LOC106313843, LOC106313888, LOC106314022, LOC106314026, LOC106314058, LOC106314163, LOC106314332, LOC106314337, LOC106314407, LOC106314447, LOC106314484, LOC106314517, LOC106314520, LOC106314543, LOC106314581, LOC106314615, LOC106314656,
LOC106314710, LOC106314768, LOC106314782, LOC106314824, LOC106314857, LOC106314892, LOC106314909, LOC106315030, LOC106315097, LOC106315119, LOC106315125, LOC106315173, LOC106315204, LOC106315251, LOC106315365, LOC106315377, LOC106315426, LOC106315488, LOC106315523, LOC106315572, LOC106315593, LOC106315654, LOC106315695, LOC106315750, LOC106315763,
LOC106315848, LOC106315960, LOC106315981, LOC106316006, LOC106316009, LOC106316091, LOC106316104, LOC106316400, LOC106316425, LOC106316472, LOC106316531, LOC106316598, LOC106316765, LOC106316833, LOC106316906, LOC106317049, LOC106317241, LOC106317269, LOC106317270, LOC106317283, LOC106317307, LOC106317324, LOC106317361, LOC106317381, LOC106317399,
LOC106317404, LOC106317428, LOC106317510, LOC106317624, LOC106317704, LOC106317714, LOC106317720, LOC106317722, LOC106317743, LOC106317759, LOC106317778, LOC106317864, LOC106317882, LOC106317936, LOC106317938, LOC106317948, LOC106317992, LOC106317997, LOC106318006, LOC106318183, LOC106318231, LOC106318232, LOC106318237, LOC106318264, LOC106318296,
LOC106318338, LOC106318360, LOC106318376, LOC106318395, LOC106318400, LOC106318569, LOC106318585, LOC106318593, LOC106318702, LOC106318706, LOC106318775, LOC106318870, LOC106318876, LOC106318936, LOC106319000, LOC106319064, LOC106319070, LOC106319124, LOC106319162, LOC106319171, LOC106319172, LOC106319208, LOC106319231, LOC106319258, LOC106319259,
LOC106319329, LOC106319352, LOC106319402, LOC106319472, LOC106319477, LOC106319516, LOC106319528, LOC106319554, LOC106319575, LOC106319614, LOC106319789, LOC106319886, LOC106319917, LOC106319918, LOC106319922, LOC106319956, LOC106320095, LOC106320120, LOC106320152, LOC106320192, LOC106320247, LOC106320328, LOC106320347, LOC106320419, LOC106320459,
LOC106320496, LOC106320501, LOC106320558, LOC106320587, LOC106320735, LOC106320740, LOC106320767, LOC106320793, LOC106320796, LOC106320845, LOC106320857, LOC106320869, LOC106320879, LOC106320915, LOC106320922, LOC106320925, LOC106320971, LOC106320973, LOC106320976, LOC106321027, LOC106321080, LOC106321104, LOC106321136, LOC106321194, LOC106321210,
LOC106321293, LOC106321367, LOC106321479, LOC106321493, LOC106321676, LOC106321689, LOC106321693, LOC106321707, LOC106321749, LOC106321806, LOC106321809, LOC106321814, LOC106321850, LOC106322000, LOC106322302, LOC106322347, LOC106322694, LOC106322950, LOC106323108, LOC106323125, LOC106323131, LOC106323168, LOC106323185, LOC106323196, LOC106323197,
LOC106323254, LOC106323316, LOC106323329, LOC106323353, LOC106323452, LOC106323468, LOC106323491, LOC106323602, LOC106323606, LOC106323619, LOC106323671, LOC106323815, LOC106323841, LOC106323910, LOC106323919, LOC106323936, LOC106323989, LOC106324046, LOC106324073, LOC106324103, LOC106324105, LOC106324119, LOC106324423, LOC106324452, LOC106324467,
LOC106324483, LOC106324564, LOC106324676, LOC106324696, LOC106324710, LOC106324781, LOC106324969, LOC106325063, LOC106325122, LOC106325300, LOC106325392, LOC106325534, LOC106325557, LOC106325810, LOC106325994, LOC106325998, LOC106326116, LOC106326130, LOC106326139, LOC106326163, LOC106326351, LOC106326457, LOC106326584, LOC106326607, LOC106326631,
LOC106326654, LOC106326661, LOC106326716, LOC106326803, LOC106326813, LOC106326855, LOC106326856, LOC106326862, LOC106326865, LOC106326895, LOC106327038, LOC106327040, LOC106327057, LOC106327103, LOC106327128, LOC106327143, LOC106327176, LOC106327240, LOC106327267, LOC106327610, LOC106327611, LOC106327652, LOC106327773, LOC106327784, LOC106327850,
LOC106327885, LOC106327931, LOC106327933, LOC106327967, LOC106328010, LOC106328011, LOC106328012, LOC106328014, LOC106328024, LOC106328037, LOC106328078, LOC106328163, LOC106328180, LOC106328188, LOC106328203, LOC106328220, LOC106328283, LOC106328438, LOC106328505, LOC106328537, LOC106328569, LOC106328670, LOC106328676, LOC106328814, LOC106328925,
LOC106328935, LOC106328960, LOC106328995, LOC106329258, LOC106329275, LOC106329291, LOC106329359, LOC106329388, LOC106329439, LOC106329441, LOC106329518, LOC106329630, LOC106329632, LOC106329668, LOC106329682, LOC106329684, LOC106329752, LOC106329759, LOC106329765, LOC106329796, LOC106329804, LOC106329807, LOC106329811, LOC106329817, LOC106329838,
LOC106329864, LOC106329948, LOC106330046, LOC106330096, LOC106330119, LOC106330130, LOC106330197, LOC106330252, LOC106330305, LOC106330364, LOC106330425, LOC106330433, LOC106330456, LOC106330522, LOC106330597, LOC106330614, LOC106330634, LOC106330688, LOC106330698, LOC106330718, LOC106330727, LOC106330747, LOC106330805, LOC106330823, LOC106330859,
LOC106330877, LOC106330919, LOC106331000, LOC106331219, LOC106331316, LOC106331368, LOC106331377, LOC106331401, LOC106331404, LOC106331414, LOC106331462, LOC106331520, LOC106331610, LOC106331719, LOC106331764, LOC106331895, LOC106332146, LOC106332161, LOC106332163, LOC106332210, LOC106332216, LOC106332291, LOC106332296, LOC106332396, LOC106332493,
LOC106332570, LOC106332575, LOC106332622, LOC106332627, LOC106332636, LOC106332662, LOC106332692, LOC106332771, LOC106332859, LOC106332902, LOC106332937, LOC106332966, LOC106332973, LOC106333011, LOC106333073, LOC106333079, LOC106333242, LOC106333354, LOC106333472, LOC106333475, LOC106333653, LOC106333661, LOC106333699, LOC106333730, LOC106333733,
LOC106333738, LOC106333764, LOC106333814, LOC106333857, LOC106333951, LOC106333956, LOC106333990, LOC106333991, LOC106334053, LOC106334173, LOC106334191, LOC106334226, LOC106334229, LOC106334277, LOC106334345, LOC106334376, LOC106334430, LOC106334460, LOC106334489, LOC106334491, LOC106334538, LOC106334558, LOC106334606, LOC106334611, LOC106334635,
LOC106334675, LOC106334772, LOC106334808, LOC106334817, LOC106334824, LOC106334857, LOC106334878, LOC106334938, LOC106334949, LOC106334972, LOC106334989, LOC106335008, LOC106335072, LOC106335115, LOC106335183, LOC106335212, LOC106335359, LOC106335360, LOC106335383, LOC106335415, LOC106335562, LOC106335660, LOC106335663, LOC106335681, LOC106335687,
LOC106335868, LOC106335906, LOC106335966, LOC106336002, LOC106336010, LOC106336029, LOC106336056, LOC106336058, LOC106336063, LOC106336129, LOC106336130, LOC106336151, LOC106336176, LOC106336188, LOC106336192, LOC106336224, LOC106336236, LOC106336289, LOC106336667, LOC106336690, LOC106336699, LOC106336778, LOC106336808, LOC106336830, LOC106336882,
LOC106336947, LOC106337101, LOC106337120, LOC106337134, LOC106337135, LOC106337136, LOC106337139, LOC106337168, LOC106337209, LOC106337298, LOC106337392, LOC106337460, LOC106337466, LOC106337508, LOC106337559, LOC106337587, LOC106337659, LOC106337708, LOC106337742, LOC106337743, LOC106337744, LOC106337758, LOC106337782, LOC106337788, LOC106337794,
LOC106337891, LOC106337894, LOC106337908, LOC106337924, LOC106337992, LOC106338052, LOC106338093, LOC106338148, LOC106338190, LOC106338207, LOC106338225, LOC106338230, LOC106338251, LOC106338252, LOC106338254, LOC106338315, LOC106338324, LOC106338464, LOC106338478, LOC106338497, LOC106338563, LOC106338706, LOC106338733, LOC106338781, LOC106338829,
LOC106339013, LOC106339109, LOC106339120, LOC106339128, LOC106339187, LOC106339222, LOC106339238, LOC106339283, LOC106339321, LOC106339345, LOC106339393, LOC106339394, LOC106339418, LOC106339431, LOC106339439, LOC106339442, LOC106339460, LOC106339476, LOC106339527, LOC106339620, LOC106339680, LOC106339787, LOC106340006, LOC106340090, LOC106340299,
LOC106340493, LOC106340535, LOC106340537, LOC106340598, LOC106340628, LOC106340646, LOC106340686, LOC106340698, LOC106340702, LOC106340763, LOC106340799, LOC106340868, LOC106340882, LOC106340962, LOC106341001, LOC106341061, LOC106341062, LOC106341076, LOC106341172, LOC106341176, LOC106341267, LOC106341285, LOC106341295, LOC106341500, LOC106341502,
LOC106341702, LOC106341772, LOC106341803, LOC106341845, LOC106342015, LOC106342045, LOC106342052, LOC106342133, LOC106342148, LOC106342311, LOC106342312, LOC106342316, LOC106342330, LOC106342467, LOC106342490, LOC106342501, LOC106342513, LOC106342531, LOC106342562, LOC106342565, LOC106342571, LOC106342691, LOC106342747, LOC106342754, LOC106342760,
LOC106342830, LOC106342853, LOC106342922, LOC106342925, LOC106342928, LOC106342970, LOC106342997, LOC106343005, LOC106343063, LOC106343106, LOC106343108, LOC106343124, LOC106343155, LOC106343162, LOC106343223, LOC106343371, LOC106343488, LOC106343534, LOC106343546, LOC106343556, LOC106343593, LOC106343611, LOC106343624, LOC106343660, LOC106343692,
LOC106343715, LOC106343778, LOC106343818, LOC106343837, LOC106343853, LOC106343860, LOC106343863, LOC106344019, LOC106344160, LOC106344166, LOC106344194, LOC106344204, LOC106344205, LOC106344229, LOC106344279, LOC106344290, LOC106344413, LOC106344426, LOC106344431, LOC106344480, LOC106344607, LOC106344618, LOC106344619, LOC106344627, LOC106344740,
LOC106344792, LOC106344793, LOC106344822, LOC106344837, LOC106344841, LOC106344869, LOC106344882, LOC106344887, LOC106344927, LOC106345010, LOC106345018, LOC106345041, LOC106345055, LOC106345057, orf117b, orf120, TRNAD-GUC, TRNAG-GCC, TRNAH-GUG, TRNAI-AAU, TRNAK-CUU, TRNAK-UUU, TRNAL-CAA, TRNAP-AGG, TRNAS-CGA,
TRNAS-GCU, trnG
